Central Metabolism in Haloechinothrix alba DSM 45207
Subsystem of EMBL GEMs Haloechinothrix alba DSM 45207, a genome-scale metabolic model of Haloechinothrix alba DSM 45207. It holds 3 reactions and 6 genes.
The model file names no subsystems; reactions are grouped by the subsystem or pathway that their identifiers have in BiGG, VMH, KEGG or MetaCyc, so a group may be only a fragment of its pathway.

1. Isobutyryl-CoA mutase, EC 5.4.99.13
   Butanoyl-CoA ⇌ Isobutyryl-CoA  (cytosol)
   Genes: WP_089303321.1 and WP_089303322.1

2. Inositol 2-dehydrogenase, EC 1.1.1.18
   Myo-Inositol + NAD+ → H+ + NADH + 2-Inosose  (cytosol)
   Genes: WP_089300128.1 or WP_089300395.1 or WP_089300399.1

3. Pyruvate,phosphate dikinase., EC 2.7.9.1
   ATP + Phosphate + Pyruvate → AMP + H+ + Phosphoenolpyruvate + Diphosphate  (cytosol)
   Genes: WP_089303355.1